Organism: Yoonia maricola. Proteins placed by automatic annotation (unreviewed entries).

Sub-pathway: 2-hydroxy-3-oxobutyl phosphate from D-ribulose 5-phosphate
Step 1 of 1: 3,4-dihydroxy-2-butanone-4-phosphate synthase (EC 4.1.99.12). Genes: ribB (BC777_1295, A0A2M8WNE1)
  D-ribulose 5-phosphate = (2S)-2-hydroxy-3-oxobutyl phosphate + formate + H(+) [RHEA:18457]

Sub-pathway: 5-amino-6-(D-ribitylamino)uracil from GTP
Step 1 of 4: GTP cyclohydrolase II (EC 3.5.4.25). Genes: ribA (BC777_3493, A0A2M8W0H7), ribA (BC777_1968, A0A2M8WQ90)
  GTP + 4 H2O = 2,5-diamino-6-hydroxy-4-(5-phosphoribosylamino)-pyrimidine + formate + 2 phosphate + 3 H(+) [RHEA:23704]
Step 2 of 4: diaminohydroxyphosphoribosylaminopyrimidine deaminase (EC 3.5.4.26); 5-amino-6-(5-phosphoribosylamino)uracil reductase (EC 1.1.1.193). Genes: BC777_1300 (A0A2M8WNF0)
  2,5-diamino-6-hydroxy-4-(5-phosphoribosylamino)-pyrimidine + H2O + H(+) = 5-amino-6-(5-phospho-D-ribosylamino)uracil + NH4(+) [RHEA:21868]
  5-amino-6-(5-phospho-D-ribitylamino)uracil + NADP(+) = 5-amino-6-(5-phospho-D-ribosylamino)uracil + NADPH + H(+) [RHEA:17845]

Sub-pathway: riboflavin from 2-hydroxy-3-oxobutyl phosphate and 5-amino-6-(D-ribitylamino)uracil
Step 1 of 2: 6,7-dimethyl-8-ribityllumazine synthase (EC 2.5.1.78). Genes: ribH (BC777_2400, A0A2M8W550), ribH (BC777_1294, A0A2M8WNE9)
  (2S)-2-hydroxy-3-oxobutyl phosphate + 5-amino-6-(D-ribitylamino)uracil = 6,7-dimethyl-8-(1-D-ribityl)lumazine + phosphate + 2 H2O + H(+) [RHEA:26152]

Pathway: riboflavin biosynthesis (cofactor biosynthesis) in Yoonia maricola.
